A KEGG organism pathway
Organism: Mya arenaria (softshell) (Eukaryotes > Animals > other Protostomes > Mollusks)
The steps and any description are KEGG's general ones. This genome's genes are matched to them by orthology.
Only part of this genome's gene assignments is listed here.

## Reactions
- Phosphatidylcholine <=> Arachidonate. Phosphatidylcholine + H2O <=> 1-Acyl-sn-glycero-3-phosphocholine + Arachidonate (R01317, EC 3.1.1.4). Catalysed by secretory phospholipase A2: 128213595, 128225167, 128236522, 128246469; calcium-independent phospholipase A2: 128209844.
- Arachidonate => Prostaglandin G2. Arachidonate + 2 Oxygen <=> Prostaglandin G2 (R01590, EC 1.14.99.1). Catalysed by prostaglandin-endoperoxide synthase 2: 128224045, 128224314.
- Prostaglandin G2 => Prostaglandin H2. Prostaglandin H2 + Acceptor + H2O <=> Prostaglandin G2 + Reduced acceptor (R00073, EC 1.14.99.1). Catalysed by prostaglandin-endoperoxide synthase 2: 128224045, 128224314.
- Prostaglandin F2alpha => 15-Keto-prostaglandin F2alpha. Prostaglandin F2alpha + NAD+ <=> 15-Keto-prostaglandin F2alpha + NADH + H+ (R02683, EC 1.1.1.141). Catalysed by 15-hydroxyprostaglandin dehydrogenase (NAD): 128228568.
- Prostaglandin H2 <=> Prostaglandin E2 (R02265, EC 5.3.99.3). Catalysed by microsomal prostaglandin-E synthase 2: 128213202; cytosolic prostaglandin-E synthase: 128226998.
- Prostaglandin E2 => (5Z,13E)-11alpha-Hydroxy-9,15-dioxoprost-5,13-dienoate. Prostaglandin E2 + NAD+ <=> (5Z,13E)-11alpha-Hydroxy-9,15-dioxoprost-5,13-dienoate + NADH + H+ (R02580, EC 1.1.1.141). Catalysed by 15-hydroxyprostaglandin dehydrogenase (NAD): 128228568.
- (5Z,13E)-11alpha-Hydroxy-9,15-dioxoprost-5,13-dienoate => (5Z)-11alpha-Hydroxy-9,15-dioxoprostanoate. (5Z)-11alpha-Hydroxy-9,15-dioxoprostanoate + NAD+ <=> (5Z,13E)-11alpha-Hydroxy-9,15-dioxoprost-5,13-dienoate + NADH + H+ (R04556, EC 1.3.1.48). Catalysed by prostaglandin reductase 2: 128226840.
- (5Z,13E)-11alpha-Hydroxy-9,15-dioxoprost-5,13-dienoate => (5Z)-11alpha-Hydroxy-9,15-dioxoprostanoate. (5Z)-11alpha-Hydroxy-9,15-dioxoprostanoate + NADP+ <=> (5Z,13E)-11alpha-Hydroxy-9,15-dioxoprost-5,13-dienoate + NADPH + H+ (R04557, EC 1.3.1.48). Catalysed by prostaglandin reductase 2: 128226840.
- Prostaglandin E2 => Prostaglandin F2alpha. Prostaglandin F2alpha + NADP+ <=> Prostaglandin E2 + NADPH + H+ (R02581, EC 1.1.1.184, 1.1.1.189). Catalysed by carbonyl reductase 1: 128231185.
- Prostaglandin H2 => Prostaglandin F2alpha. Thioredoxin + Prostaglandin H2 <=> Thioredoxin disulfide + Prostaglandin F2alpha (R09506, EC 1.11.1.20). Catalysed by prostamide/prostaglandin F2alpha synthase: 128245660.
- 15(S)-HPETE <=> 15H-11,12-EETA (R07042, EC 1.14.14.1). Catalysed by cytochrome P450 family 2 subfamily J: 128209932.
- 15H-11,12-EETA => 11,12,15-THETA. 15H-11,12-EETA + H2O <=> 11,12,15-THETA (R07044, EC 1.14.14.1). Catalysed by cytochrome P450 family 2 subfamily J: 128209932.
- 15(S)-HPETE <=> 11H-14,15-EETA (R07043, EC 1.14.14.1). Catalysed by cytochrome P450 family 2 subfamily J: 128209932.
- 11H-14,15-EETA => 11,14,15-THETA. 11H-14,15-EETA + H2O <=> 11,14,15-THETA (R07045, EC 1.14.14.1). Catalysed by cytochrome P450 family 2 subfamily J: 128209932.
- Arachidonate => 8(R)-HPETE. Arachidonate + Oxygen <=> 8(R)-HPETE (R01594, EC 1.13.11.40). Catalysed by arachidonate 8-lipoxygenase / allene oxide synthase: 128237471.
- Arachidonate => 5(S)-HPETE. Arachidonate + Oxygen <=> 5(S)-HPETE (R01595, EC 1.13.11.34). Catalysed by arachidonate 5-lipoxygenase: 128227279, 128233189.
- 5(S)-HPETE => Leukotriene A4. 5(S)-HPETE <=> Leukotriene A4 + H2O (R03058, EC 1.13.11.34). Catalysed by arachidonate 5-lipoxygenase: 128227279, 128233189.
- Leukotriene B4 => 12-Keto-leukotriene B4. Leukotriene B4 + NAD+ <=> 12-Keto-leukotriene B4 + H+ + NADH (R03863, EC 1.3.1.48). Catalysed by prostaglandin reductase 2: 128226840.
- Leukotriene B4 => 12-Keto-leukotriene B4. Leukotriene B4 + NADP+ <=> 12-Keto-leukotriene B4 + H+ + NADPH (R03864, EC 1.3.1.48). Catalysed by prostaglandin reductase 2: 128226840.
- Leukotriene C4 => Leukotriene D4. Leukotriene C4 + H2O <=> Leukotriene D4 + L-Glutamate (R09875, EC 3.4.19.14). Catalysed by gamma-glutamyltranspeptidase / glutathione hydrolase / leukotriene-C4 hydrolase: 128235213.
- 12(S)-HPETE <=> Hepoxilin A3 (R07039, EC 5.4.4.7). Catalysed by hydroperoxy icosatetraenoate dehydratase/isomerase: 128238875.
- 12(S)-HPETE <=> Hepoxilin B3 (R07040, EC 5.4.4.7). Catalysed by hydroperoxy icosatetraenoate dehydratase/isomerase: 128238875.
- 12(S)-HPETE => 12-OxoETE. 12(S)-HPETE <=> 12-OxoETE + H2O (R13045, EC 4.2.1.152). Catalysed by hydroperoxy icosatetraenoate dehydratase/isomerase: 128238875.
- 12(R)-HPETE => 12-OxoETE. 12(R)-HPETE <=> 12-OxoETE + H2O (R13044, EC 4.2.1.152). Catalysed by hydroperoxy icosatetraenoate dehydratase/isomerase: 128238875.
- Arachidonate => 19(S)-HETE. Arachidonate + [Reduced NADPH---hemoprotein reductase] + Oxygen <=> 19(S)-HETE + [Oxidized NADPH---hemoprotein reductase] + H2O (R07046, EC 1.14.14.1). Catalysed by cytochrome P450 family 2 subfamily J: 128209932.
- Arachidonate => 14,15-EET. Arachidonate + Oxygen + NADPH + H+ <=> 14,15-EET + NADP+ + H2O (R07048, EC 1.14.14.1). Catalysed by cytochrome P450 family 2 subfamily J: 128209932.
- Arachidonate => 11,12-EET. Arachidonate + Oxygen + NADPH + H+ <=> 11,12-EET + NADP+ + H2O (R07050, EC 1.14.14.1). Catalysed by cytochrome P450 family 2 subfamily J: 128209932.
- Arachidonate => 8,9-EET. Arachidonate + Oxygen + NADPH + H+ <=> 8,9-EET + NADP+ + H2O (R07051, EC 1.14.14.1). Catalysed by cytochrome P450 family 2 subfamily J: 128209932.
- Arachidonate => 5,6-EET. Arachidonate + Oxygen + NADPH + H+ <=> 5,6-EET + NADP+ + H2O (R07052, EC 1.14.14.1). Catalysed by cytochrome P450 family 2 subfamily J: 128209932.

The pathway described above: Arachidonic acid metabolism - Mya arenaria (softshell)
KEGG pathway maea00590
Class: Metabolism > Lipid metabolism
